Protein modification > glycosylation > N-linked glycosylation > complex N-glycan maturation > alpha-1,4-fucosyltransferase
Lupinus albus, MapMan bin assignment (PLAZA 5.0)

Identifier: 18.1.1.6.10
Parent bin: Protein modification > glycosylation > N-linked glycosylation > complex N-glycan maturation

Genes assigned to this bin (1):
- Lalb_Chr02g0141721
